Organism: Melghirimyces thermohalophilus. Proteins placed by automatic annotation (unreviewed entries).

Member: acyl phosphate:glycerol-3-phosphate acyltransferase (EC 2.3.1.275). Genes: plsY (SAMN04488112_10883, A0A1G6LS16)
  an acyl phosphate + sn-glycerol 3-phosphate = a 1-acyl-sn-glycero-3-phosphate + phosphate [RHEA:34075]
Member: phosphate acyltransferase (EC 2.3.1.274). Genes: plsX (SAMN04488112_11329, A0A1G6NIE1)
  a fatty acyl-[ACP] + phosphate = an acyl phosphate + holo-[ACP] [RHEA:42292]

Pathway: phospholipid metabolism (lipid metabolism) in Melghirimyces thermohalophilus.
